L-leucine biosynthesis in Asanoa ishikariensis

Class: Amino-acid biosynthesis. Proteins placed by automatic annotation (unreviewed entries).

Sub-pathway: L-leucine from 3-methyl-2-oxobutanoate
Step 1 of 4: 2-isopropylmalate synthase (EC 2.3.3.13). Genes: leuA (SAMN05421684_8215, A0A1H3UXH5)
  3-methyl-2-oxobutanoate + acetyl-CoA + H2O = (2S)-2-isopropylmalate + CoA + H(+) [RHEA:21524]
Step 2 of 4: 3-isopropylmalate dehydratase (EC 4.2.1.33). Genes: leuC (SAMN05421684_3851, A0A1H3RHN0), leuD (SAMN05421684_3852, A0A1H3RI60), leuC (SAMN05421684_4437, A0A1H3S134)
  (2R,3S)-3-isopropylmalate = (2S)-2-isopropylmalate [RHEA:32287]
Step 4 of 4: branched-chain-amino-acid transaminase (EC 2.6.1.42). Genes: SAMN05421684_5373 (A0A1H3TAV5)
  L-leucine + 2-oxoglutarate = 4-methyl-2-oxopentanoate + L-glutamate [RHEA:18321]
  L-isoleucine + 2-oxoglutarate = (S)-3-methyl-2-oxopentanoate + L-glutamate [RHEA:24801]
  L-valine + 2-oxoglutarate = 3-methyl-2-oxobutanoate + L-glutamate [RHEA:24813]
Step 4 of 4: branched-chain-amino-acid transaminase (EC 2.6.1.42). Genes: SAMN05421684_3830 (A0A1H3RJF0)
  L-isoleucine + 2-oxoglutarate = (S)-3-methyl-2-oxopentanoate + L-glutamate [RHEA:24801]
  L-leucine + 2-oxoglutarate = 4-methyl-2-oxopentanoate + L-glutamate [RHEA:18321]
  L-valine + 2-oxoglutarate = 3-methyl-2-oxobutanoate + L-glutamate [RHEA:24813]
